# GSMUA_Achr10G06260_001 targets (part 1 of 2)

Organism: Musa acuminata
Source: PlantRegMap
Method: promoter scan with the factor's binding motif, no further support

Genes with the motif in their promoter (2433):
GSMUA_Achr10G00130_001, GSMUA_Achr10G00260_001, GSMUA_Achr10G00420_001, GSMUA_Achr10G00460_001, GSMUA_Achr10G01400_001, GSMUA_Achr10G01470_001, GSMUA_Achr10G01480_001, GSMUA_Achr10G01770_001, GSMUA_Achr10G01780_001, GSMUA_Achr10G02030_001, GSMUA_Achr10G02190_001, GSMUA_Achr10G02290_001, GSMUA_Achr10G02300_001, GSMUA_Achr10G02600_001, GSMUA_Achr10G02660_001, GSMUA_Achr10G02790_001, GSMUA_Achr10G02800_001, GSMUA_Achr10G03120_001, GSMUA_Achr10G03260_001, GSMUA_Achr10G03520_001, GSMUA_Achr10G03552_001, GSMUA_Achr10G03640_001, GSMUA_Achr10G03700_001, GSMUA_Achr10G04330_001, GSMUA_Achr10G04350_001,
GSMUA_Achr10G04370_001, GSMUA_Achr10G05240_001, GSMUA_Achr10G05570_001, GSMUA_Achr10G05660_001, GSMUA_Achr10G05860_001, GSMUA_Achr10G06680_001, GSMUA_Achr10G06740_001, GSMUA_Achr10G06820_001, GSMUA_Achr10G06870_001, GSMUA_Achr10G07350_001, GSMUA_Achr10G07360_001, GSMUA_Achr10G07370_001, GSMUA_Achr10G07630_001, GSMUA_Achr10G08330_001, GSMUA_Achr10G08412_001, GSMUA_Achr10G08590_001, GSMUA_Achr10G08940_001, GSMUA_Achr10G09040_001, GSMUA_Achr10G09120_001, GSMUA_Achr10G09170_001, GSMUA_Achr10G09230_001, GSMUA_Achr10G09340_001, GSMUA_Achr10G09420_001, GSMUA_Achr10G09430_001, GSMUA_Achr10G09440_001,
GSMUA_Achr10G09450_001, GSMUA_Achr10G09500_001, GSMUA_Achr10G09620_001, GSMUA_Achr10G09630_001, GSMUA_Achr10G09680_001, GSMUA_Achr10G10070_001, GSMUA_Achr10G10290_001, GSMUA_Achr10G10300_001, GSMUA_Achr10G10310_001, GSMUA_Achr10G10632_001, GSMUA_Achr10G10640_001, GSMUA_Achr10G10670_001, GSMUA_Achr10G10690_001, GSMUA_Achr10G10750_001, GSMUA_Achr10G10850_001, GSMUA_Achr10G11240_001, GSMUA_Achr10G11250_001, GSMUA_Achr10G11260_001, GSMUA_Achr10G11320_001, GSMUA_Achr10G11330_001, GSMUA_Achr10G11340_001, GSMUA_Achr10G11460_001, GSMUA_Achr10G11560_001, GSMUA_Achr10G11790_001, GSMUA_Achr10G11910_001,
GSMUA_Achr10G12150_001, GSMUA_Achr10G12450_001, GSMUA_Achr10G12520_001, GSMUA_Achr10G12880_001, GSMUA_Achr10G12910_001, GSMUA_Achr10G12980_001, GSMUA_Achr10G13220_001, GSMUA_Achr10G13240_001, GSMUA_Achr10G13280_001, GSMUA_Achr10G13340_001, GSMUA_Achr10G13410_001, GSMUA_Achr10G13630_001, GSMUA_Achr10G13860_001, GSMUA_Achr10G13910_001, GSMUA_Achr10G14480_001, GSMUA_Achr10G14540_001, GSMUA_Achr10G14580_001, GSMUA_Achr10G14680_001, GSMUA_Achr10G14820_001, GSMUA_Achr10G15180_001, GSMUA_Achr10G15350_001, GSMUA_Achr10G15500_001, GSMUA_Achr10G15740_001, GSMUA_Achr10G16010_001, GSMUA_Achr10G16230_001,
GSMUA_Achr10G16440_001, GSMUA_Achr10G16470_001, GSMUA_Achr10G16840_001, GSMUA_Achr10G16850_001, GSMUA_Achr10G17000_001, GSMUA_Achr10G17490_001, GSMUA_Achr10G17570_001, GSMUA_Achr10G17650_001, GSMUA_Achr10G17690_001, GSMUA_Achr10G17700_001, GSMUA_Achr10G18040_001, GSMUA_Achr10G18070_001, GSMUA_Achr10G18550_001, GSMUA_Achr10G18690_001, GSMUA_Achr10G19060_001, GSMUA_Achr10G19120_001, GSMUA_Achr10G19160_001, GSMUA_Achr10G19200_001, GSMUA_Achr10G19410_001, GSMUA_Achr10G19420_001, GSMUA_Achr10G19480_001, GSMUA_Achr10G19730_001, GSMUA_Achr10G19780_001, GSMUA_Achr10G19920_001, GSMUA_Achr10G20040_001,
GSMUA_Achr10G20160_001, GSMUA_Achr10G20790_001, GSMUA_Achr10G20840_001, GSMUA_Achr10G21350_001, GSMUA_Achr10G21790_001, GSMUA_Achr10G21810_001, GSMUA_Achr10G21820_001, GSMUA_Achr10G21980_001, GSMUA_Achr10G21990_001, GSMUA_Achr10G22030_001, GSMUA_Achr10G22110_001, GSMUA_Achr10G22310_001, GSMUA_Achr10G22360_001, GSMUA_Achr10G22440_001, GSMUA_Achr10G22450_001, GSMUA_Achr10G22500_001, GSMUA_Achr10G22600_001, GSMUA_Achr10G23300_001, GSMUA_Achr10G23450_001, GSMUA_Achr10G23480_001, GSMUA_Achr10G23560_001, GSMUA_Achr10G23610_001, GSMUA_Achr10G23840_001, GSMUA_Achr10G24050_001, GSMUA_Achr10G24080_001,
GSMUA_Achr10G24160_001, GSMUA_Achr10G24250_001, GSMUA_Achr10G24870_001, GSMUA_Achr10G24990_001, GSMUA_Achr10G25040_001, GSMUA_Achr10G25090_001, GSMUA_Achr10G25450_001, GSMUA_Achr10G25520_001, GSMUA_Achr10G26260_001, GSMUA_Achr10G26270_001, GSMUA_Achr10G26290_001, GSMUA_Achr10G26480_001, GSMUA_Achr10G26510_001, GSMUA_Achr10G26810_001, GSMUA_Achr10G26940_001, GSMUA_Achr10G26960_001, GSMUA_Achr10G27150_001, GSMUA_Achr10G27220_001, GSMUA_Achr10G27510_001, GSMUA_Achr10G27520_001, GSMUA_Achr10G27540_001, GSMUA_Achr10G27690_001, GSMUA_Achr10G27910_001, GSMUA_Achr10G28490_001, GSMUA_Achr10G28590_001,
GSMUA_Achr10G28660_001, GSMUA_Achr10G28840_001, GSMUA_Achr10G29070_001, GSMUA_Achr10G29250_001, GSMUA_Achr10G29552_001, GSMUA_Achr10G29600_001, GSMUA_Achr10G29790_001, GSMUA_Achr10G29920_001, GSMUA_Achr10G30240_001, GSMUA_Achr10G30250_001, GSMUA_Achr10G30820_001, GSMUA_Achr10G30870_001, GSMUA_Achr10G31050_001, GSMUA_Achr10G31090_001, GSMUA_Achr10G31150_001, GSMUA_Achr10G31160_001, GSMUA_Achr10G31550_001, GSMUA_Achr11G00370_001, GSMUA_Achr11G00420_001, GSMUA_Achr11G00550_001, GSMUA_Achr11G00590_001, GSMUA_Achr11G00650_001, GSMUA_Achr11G01050_001, GSMUA_Achr11G01130_001, GSMUA_Achr11G01290_001,
GSMUA_Achr11G01520_001, GSMUA_Achr11G01630_001, GSMUA_Achr11G02570_001, GSMUA_Achr11G02800_001, GSMUA_Achr11G02940_001, GSMUA_Achr11G03000_001, GSMUA_Achr11G03030_001, GSMUA_Achr11G03370_001, GSMUA_Achr11G03860_001, GSMUA_Achr11G04280_001, GSMUA_Achr11G04460_001, GSMUA_Achr11G05130_001, GSMUA_Achr11G05400_001, GSMUA_Achr11G05420_001, GSMUA_Achr11G05580_001, GSMUA_Achr11G05600_001, GSMUA_Achr11G05610_001, GSMUA_Achr11G05850_001, GSMUA_Achr11G06280_001, GSMUA_Achr11G06400_001, GSMUA_Achr11G06450_001, GSMUA_Achr11G06780_001, GSMUA_Achr11G06840_001, GSMUA_Achr11G06910_001, GSMUA_Achr11G06940_001,
GSMUA_Achr11G07100_001, GSMUA_Achr11G07200_001, GSMUA_Achr11G07240_001, GSMUA_Achr11G07270_001, GSMUA_Achr11G07420_001, GSMUA_Achr11G08000_001, GSMUA_Achr11G08070_001, GSMUA_Achr11G08080_001, GSMUA_Achr11G08570_001, GSMUA_Achr11G08720_001, GSMUA_Achr11G08800_001, GSMUA_Achr11G08840_001, GSMUA_Achr11G08920_001, GSMUA_Achr11G09050_001, GSMUA_Achr11G09100_001, GSMUA_Achr11G09340_001, GSMUA_Achr11G09440_001, GSMUA_Achr11G09580_001, GSMUA_Achr11G09630_001, GSMUA_Achr11G09760_001, GSMUA_Achr11G09840_001, GSMUA_Achr11G09930_001, GSMUA_Achr11G10110_001, GSMUA_Achr11G10200_001, GSMUA_Achr11G10700_001,
GSMUA_Achr11G10870_001, GSMUA_Achr11G10910_001, GSMUA_Achr11G10920_001, GSMUA_Achr11G10950_001, GSMUA_Achr11G11000_001, GSMUA_Achr11G11110_001, GSMUA_Achr11G11120_001, GSMUA_Achr11G11150_001, GSMUA_Achr11G11420_001, GSMUA_Achr11G11570_001, GSMUA_Achr11G11590_001, GSMUA_Achr11G11600_001, GSMUA_Achr11G11900_001, GSMUA_Achr11G12070_001, GSMUA_Achr11G12080_001, GSMUA_Achr11G12612_001, GSMUA_Achr11G12613_001, GSMUA_Achr11G12630_001, GSMUA_Achr11G12880_001, GSMUA_Achr11G13640_001, GSMUA_Achr11G13900_001, GSMUA_Achr11G13920_001, GSMUA_Achr11G14120_001, GSMUA_Achr11G14260_001, GSMUA_Achr11G14270_001,
GSMUA_Achr11G14300_001, GSMUA_Achr11G14400_001, GSMUA_Achr11G14520_001, GSMUA_Achr11G14810_001, GSMUA_Achr11G15180_001, GSMUA_Achr11G15210_001, GSMUA_Achr11G15430_001, GSMUA_Achr11G15470_001, GSMUA_Achr11G15480_001, GSMUA_Achr11G15680_001, GSMUA_Achr11G15810_001, GSMUA_Achr11G15880_001, GSMUA_Achr11G16050_001, GSMUA_Achr11G16190_001, GSMUA_Achr11G16480_001, GSMUA_Achr11G16490_001, GSMUA_Achr11G16670_001, GSMUA_Achr11G16890_001, GSMUA_Achr11G17380_001, GSMUA_Achr11G17580_001, GSMUA_Achr11G17610_001, GSMUA_Achr11G17750_001, GSMUA_Achr11G17840_001, GSMUA_Achr11G17940_001, GSMUA_Achr11G18080_001,
GSMUA_Achr11G18300_001, GSMUA_Achr11G18690_001, GSMUA_Achr11G19210_001, GSMUA_Achr11G19690_001, GSMUA_Achr11G20070_001, GSMUA_Achr11G20210_001, GSMUA_Achr11G20220_001, GSMUA_Achr11G20300_001, GSMUA_Achr11G20340_001, GSMUA_Achr11G20450_001, GSMUA_Achr11G20540_001, GSMUA_Achr11G20610_001, GSMUA_Achr11G20640_001, GSMUA_Achr11G20920_001, GSMUA_Achr11G21000_001, GSMUA_Achr11G21110_001, GSMUA_Achr11G21200_001, GSMUA_Achr11G21220_001, GSMUA_Achr11G21510_001, GSMUA_Achr11G21530_001, GSMUA_Achr11G22170_001, GSMUA_Achr11G22310_001, GSMUA_Achr11G22320_001, GSMUA_Achr11G22610_001, GSMUA_Achr11G22620_001,
GSMUA_Achr11G22680_001, GSMUA_Achr11G22810_001, GSMUA_Achr11G22840_001, GSMUA_Achr11G22870_001, GSMUA_Achr11G23180_001, GSMUA_Achr11G23350_001, GSMUA_Achr11G23500_001, GSMUA_Achr11G23540_001, GSMUA_Achr11G23770_001, GSMUA_Achr11G23830_001, GSMUA_Achr11G23880_001, GSMUA_Achr11G24030_001, GSMUA_Achr11G24110_001, GSMUA_Achr11G24410_001, GSMUA_Achr11G24560_001, GSMUA_Achr11G24592_001, GSMUA_Achr11G24610_001, GSMUA_Achr11G24870_001, GSMUA_Achr11G24970_001, GSMUA_Achr11G25080_001, GSMUA_Achr11G25130_001, GSMUA_Achr11G25160_001, GSMUA_Achr11G25210_001, GSMUA_Achr11G25430_001, GSMUA_Achr11G25490_001,
GSMUA_Achr11G25590_001, GSMUA_Achr11G25692_001, GSMUA_Achr11G25720_001, GSMUA_Achr11G25820_001, GSMUA_Achr11G25860_001, GSMUA_Achr11G25880_001, GSMUA_Achr11G25970_001, GSMUA_Achr11G26070_001, GSMUA_Achr11G26072_001, GSMUA_Achr11G26080_001, GSMUA_Achr11G26140_001, GSMUA_Achr11G26150_001, GSMUA_Achr11G26460_001, GSMUA_Achr11G26520_001, GSMUA_Achr11G26640_001, GSMUA_Achr11G26760_001, GSMUA_Achr1G00150_001, GSMUA_Achr1G00160_001, GSMUA_Achr1G00300_001, GSMUA_Achr1G00360_001, GSMUA_Achr1G00500_001, GSMUA_Achr1G00630_001, GSMUA_Achr1G01150_001, GSMUA_Achr1G01210_001, GSMUA_Achr1G01590_001,
GSMUA_Achr1G01680_001, GSMUA_Achr1G01700_001, GSMUA_Achr1G02050_001, GSMUA_Achr1G02240_001, GSMUA_Achr1G02360_001, GSMUA_Achr1G02724_001, GSMUA_Achr1G02750_001, GSMUA_Achr1G02760_001, GSMUA_Achr1G02810_001, GSMUA_Achr1G02830_001, GSMUA_Achr1G02920_001, GSMUA_Achr1G03150_001, GSMUA_Achr1G03280_001, GSMUA_Achr1G03330_001, GSMUA_Achr1G03560_001, GSMUA_Achr1G03920_001, GSMUA_Achr1G03950_001, GSMUA_Achr1G04130_001, GSMUA_Achr1G04160_001, GSMUA_Achr1G04170_001, GSMUA_Achr1G04690_001, GSMUA_Achr1G04870_001, GSMUA_Achr1G04880_001, GSMUA_Achr1G05260_001, GSMUA_Achr1G05310_001,
GSMUA_Achr1G05350_001, GSMUA_Achr1G05840_001, GSMUA_Achr1G05990_001, GSMUA_Achr1G06200_001, GSMUA_Achr1G06370_001, GSMUA_Achr1G06460_001, GSMUA_Achr1G06553_001, GSMUA_Achr1G06570_001, GSMUA_Achr1G06580_001, GSMUA_Achr1G06590_001, GSMUA_Achr1G06630_001, GSMUA_Achr1G06730_001, GSMUA_Achr1G06750_001, GSMUA_Achr1G06940_001, GSMUA_Achr1G06950_001, GSMUA_Achr1G06990_001, GSMUA_Achr1G06992_001, GSMUA_Achr1G06993_001, GSMUA_Achr1G07080_001, GSMUA_Achr1G07440_001, GSMUA_Achr1G07600_001, GSMUA_Achr1G07690_001, GSMUA_Achr1G07910_001, GSMUA_Achr1G08090_001, GSMUA_Achr1G08480_001,
GSMUA_Achr1G08600_001, GSMUA_Achr1G08630_001, GSMUA_Achr1G08700_001, GSMUA_Achr1G08710_001, GSMUA_Achr1G08720_001, GSMUA_Achr1G08860_001, GSMUA_Achr1G09270_001, GSMUA_Achr1G09480_001, GSMUA_Achr1G09540_001, GSMUA_Achr1G09550_001, GSMUA_Achr1G10120_001, GSMUA_Achr1G10420_001, GSMUA_Achr1G10470_001, GSMUA_Achr1G10530_001, GSMUA_Achr1G10580_001, GSMUA_Achr1G10630_001, GSMUA_Achr1G11000_001, GSMUA_Achr1G11120_001, GSMUA_Achr1G11170_001, GSMUA_Achr1G11210_001, GSMUA_Achr1G11430_001, GSMUA_Achr1G11600_001, GSMUA_Achr1G11670_001, GSMUA_Achr1G11910_001, GSMUA_Achr1G12060_001,
GSMUA_Achr1G12400_001, GSMUA_Achr1G12490_001, GSMUA_Achr1G12510_001, GSMUA_Achr1G12520_001, GSMUA_Achr1G12800_001, GSMUA_Achr1G12940_001, GSMUA_Achr1G13270_001, GSMUA_Achr1G13440_001, GSMUA_Achr1G13470_001, GSMUA_Achr1G13790_001, GSMUA_Achr1G13850_001, GSMUA_Achr1G13970_001, GSMUA_Achr1G14510_001, GSMUA_Achr1G14650_001, GSMUA_Achr1G14900_001, GSMUA_Achr1G14910_001, GSMUA_Achr1G15000_001, GSMUA_Achr1G15200_001, GSMUA_Achr1G15220_001, GSMUA_Achr1G15390_001, GSMUA_Achr1G15580_001, GSMUA_Achr1G15750_001, GSMUA_Achr1G15820_001, GSMUA_Achr1G16050_001, GSMUA_Achr1G16060_001,
GSMUA_Achr1G16180_001, GSMUA_Achr1G16200_001, GSMUA_Achr1G16240_001, GSMUA_Achr1G16380_001, GSMUA_Achr1G16950_001, GSMUA_Achr1G16990_001, GSMUA_Achr1G17200_001, GSMUA_Achr1G17980_001, GSMUA_Achr1G18120_001, GSMUA_Achr1G18170_001, GSMUA_Achr1G18200_001, GSMUA_Achr1G18260_001, GSMUA_Achr1G18340_001, GSMUA_Achr1G18440_001, GSMUA_Achr1G18662_001, GSMUA_Achr1G18770_001, GSMUA_Achr1G18810_001, GSMUA_Achr1G19100_001, GSMUA_Achr1G19330_001, GSMUA_Achr1G19630_001, GSMUA_Achr1G20060_001, GSMUA_Achr1G20180_001, GSMUA_Achr1G20470_001, GSMUA_Achr1G20510_001, GSMUA_Achr1G20910_001,
GSMUA_Achr1G21200_001, GSMUA_Achr1G21220_001, GSMUA_Achr1G21540_001, GSMUA_Achr1G21620_001, GSMUA_Achr1G21900_001, GSMUA_Achr1G21940_001, GSMUA_Achr1G21960_001, GSMUA_Achr1G22560_001, GSMUA_Achr1G22930_001, GSMUA_Achr1G22940_001, GSMUA_Achr1G22980_001, GSMUA_Achr1G23090_001, GSMUA_Achr1G23170_001, GSMUA_Achr1G23870_001, GSMUA_Achr1G24050_001, GSMUA_Achr1G24060_001, GSMUA_Achr1G24260_001, GSMUA_Achr1G24420_001, GSMUA_Achr1G24490_001, GSMUA_Achr1G24780_001, GSMUA_Achr1G25130_001, GSMUA_Achr1G25170_001, GSMUA_Achr1G25270_001, GSMUA_Achr1G25300_001, GSMUA_Achr1G25340_001,
GSMUA_Achr1G25350_001, GSMUA_Achr1G25400_001, GSMUA_Achr1G25920_001, GSMUA_Achr1G26062_001, GSMUA_Achr1G26130_001, GSMUA_Achr1G26260_001, GSMUA_Achr1G26770_001, GSMUA_Achr1G26880_001, GSMUA_Achr1G26900_001, GSMUA_Achr1G26980_001, GSMUA_Achr1G27140_001, GSMUA_Achr1G27260_001, GSMUA_Achr1G27270_001, GSMUA_Achr1G27340_001, GSMUA_Achr1G27450_001, GSMUA_Achr1G27500_001, GSMUA_Achr1G27800_001, GSMUA_Achr1G27810_001, GSMUA_Achr1G27900_001, GSMUA_Achr1G27910_001, GSMUA_Achr1G28090_001, GSMUA_Achr1G28230_001, GSMUA_Achr2G00150_001, GSMUA_Achr2G00440_001, GSMUA_Achr2G00600_001,
GSMUA_Achr2G00610_001, GSMUA_Achr2G00690_001, GSMUA_Achr2G00920_001, GSMUA_Achr2G00990_001, GSMUA_Achr2G01180_001, GSMUA_Achr2G01230_001, GSMUA_Achr2G01413_001, GSMUA_Achr2G01680_001, GSMUA_Achr2G01690_001, GSMUA_Achr2G02010_001, GSMUA_Achr2G02210_001, GSMUA_Achr2G02230_001, GSMUA_Achr2G02240_001, GSMUA_Achr2G02550_001, GSMUA_Achr2G02960_001, GSMUA_Achr2G03120_001, GSMUA_Achr2G03130_001, GSMUA_Achr2G03140_001, GSMUA_Achr2G03420_001, GSMUA_Achr2G03530_001, GSMUA_Achr2G03610_001, GSMUA_Achr2G03820_001, GSMUA_Achr2G03860_001, GSMUA_Achr2G03990_001, GSMUA_Achr2G04020_001,
GSMUA_Achr2G04050_001, GSMUA_Achr2G04200_001, GSMUA_Achr2G04310_001, GSMUA_Achr2G04390_001, GSMUA_Achr2G04840_001, GSMUA_Achr2G04900_001, GSMUA_Achr2G05130_001, GSMUA_Achr2G05260_001, GSMUA_Achr2G05270_001, GSMUA_Achr2G05280_001, GSMUA_Achr2G05510_001, GSMUA_Achr2G05700_001, GSMUA_Achr2G05810_001, GSMUA_Achr2G05820_001, GSMUA_Achr2G05990_001, GSMUA_Achr2G06030_001, GSMUA_Achr2G06070_001, GSMUA_Achr2G06080_001, GSMUA_Achr2G06430_001, GSMUA_Achr2G06440_001, GSMUA_Achr2G06450_001, GSMUA_Achr2G06870_001, GSMUA_Achr2G06910_001, GSMUA_Achr2G07130_001, GSMUA_Achr2G07260_001,
GSMUA_Achr2G07560_001, GSMUA_Achr2G07700_001, GSMUA_Achr2G07780_001, GSMUA_Achr2G08160_001, GSMUA_Achr2G08300_001, GSMUA_Achr2G08390_001, GSMUA_Achr2G08420_001, GSMUA_Achr2G08620_001, GSMUA_Achr2G09180_001, GSMUA_Achr2G09190_001, GSMUA_Achr2G09200_001, GSMUA_Achr2G09500_001, GSMUA_Achr2G09660_001, GSMUA_Achr2G09980_001, GSMUA_Achr2G10040_001, GSMUA_Achr2G10100_001, GSMUA_Achr2G10350_001, GSMUA_Achr2G10410_001, GSMUA_Achr2G10630_001, GSMUA_Achr2G10910_001, GSMUA_Achr2G11010_001, GSMUA_Achr2G11140_001, GSMUA_Achr2G11510_001, GSMUA_Achr2G11520_001, GSMUA_Achr2G11680_001,
GSMUA_Achr2G11750_001, GSMUA_Achr2G11910_001, GSMUA_Achr2G12090_001, GSMUA_Achr2G12340_001, GSMUA_Achr2G12570_001, GSMUA_Achr2G12730_001, GSMUA_Achr2G13300_001, GSMUA_Achr2G13370_001, GSMUA_Achr2G13420_001, GSMUA_Achr2G13450_001, GSMUA_Achr2G13480_001, GSMUA_Achr2G13690_001, GSMUA_Achr2G13770_001, GSMUA_Achr2G13820_001, GSMUA_Achr2G13870_001, GSMUA_Achr2G13900_001, GSMUA_Achr2G14020_001, GSMUA_Achr2G14160_001, GSMUA_Achr2G14390_001, GSMUA_Achr2G14860_001, GSMUA_Achr2G14950_001, GSMUA_Achr2G15100_001, GSMUA_Achr2G15220_001, GSMUA_Achr2G15300_001, GSMUA_Achr2G15540_001,
GSMUA_Achr2G15610_001, GSMUA_Achr2G15650_001, GSMUA_Achr2G15750_001, GSMUA_Achr2G16080_001, GSMUA_Achr2G16150_001, GSMUA_Achr2G16200_001, GSMUA_Achr2G16220_001, GSMUA_Achr2G16250_001, GSMUA_Achr2G16270_001, GSMUA_Achr2G16570_001, GSMUA_Achr2G16610_001, GSMUA_Achr2G16640_001, GSMUA_Achr2G16740_001, GSMUA_Achr2G16840_001, GSMUA_Achr2G16910_001, GSMUA_Achr2G16960_001, GSMUA_Achr2G17600_001, GSMUA_Achr2G17760_001, GSMUA_Achr2G17880_001, GSMUA_Achr2G17960_001, GSMUA_Achr2G18110_001, GSMUA_Achr2G18210_001, GSMUA_Achr2G18240_001, GSMUA_Achr2G18400_001, GSMUA_Achr2G18410_001,
GSMUA_Achr2G18570_001, GSMUA_Achr2G18590_001, GSMUA_Achr2G18920_001, GSMUA_Achr2G19330_001, GSMUA_Achr2G19470_001, GSMUA_Achr2G19560_001, GSMUA_Achr2G19690_001, GSMUA_Achr2G19790_001, GSMUA_Achr2G19860_001, GSMUA_Achr2G19930_001, GSMUA_Achr2G20180_001, GSMUA_Achr2G20340_001, GSMUA_Achr2G20510_001, GSMUA_Achr2G20633_001, GSMUA_Achr2G20640_001, GSMUA_Achr2G20720_001, GSMUA_Achr2G20760_001, GSMUA_Achr2G20770_001, GSMUA_Achr2G20780_001, GSMUA_Achr2G20910_001, GSMUA_Achr2G21010_001, GSMUA_Achr2G21180_001, GSMUA_Achr2G21280_001, GSMUA_Achr2G21430_001, GSMUA_Achr2G21520_001,
GSMUA_Achr2G21560_001, GSMUA_Achr2G21670_001, GSMUA_Achr2G21840_001, GSMUA_Achr2G21950_001, GSMUA_Achr2G22100_001, GSMUA_Achr2G22160_001, GSMUA_Achr2G22300_001, GSMUA_Achr2G22330_001, GSMUA_Achr2G22530_001, GSMUA_Achr2G22580_001, GSMUA_Achr2G22610_001, GSMUA_Achr2G22630_001, GSMUA_Achr2G22640_001, GSMUA_Achr2G22670_001, GSMUA_Achr2G22690_001, GSMUA_Achr2G22880_001, GSMUA_Achr2G22930_001, GSMUA_Achr2G22980_001, GSMUA_Achr2G23020_001, GSMUA_Achr2G23030_001, GSMUA_Achr3G00460_001, GSMUA_Achr3G00570_001, GSMUA_Achr3G00780_001, GSMUA_Achr3G00810_001, GSMUA_Achr3G00840_001,
GSMUA_Achr3G00900_001, GSMUA_Achr3G01110_001, GSMUA_Achr3G01230_001, GSMUA_Achr3G01560_001, GSMUA_Achr3G02190_001, GSMUA_Achr3G02250_001, GSMUA_Achr3G02370_001, GSMUA_Achr3G02460_001, GSMUA_Achr3G02490_001, GSMUA_Achr3G02550_001, GSMUA_Achr3G02560_001, GSMUA_Achr3G02650_001, GSMUA_Achr3G02710_001, GSMUA_Achr3G02750_001, GSMUA_Achr3G02780_001, GSMUA_Achr3G02840_001, GSMUA_Achr3G03090_001, GSMUA_Achr3G03350_001, GSMUA_Achr3G03540_001, GSMUA_Achr3G03600_001, GSMUA_Achr3G03820_001, GSMUA_Achr3G04080_001, GSMUA_Achr3G04440_001, GSMUA_Achr3G04460_001, GSMUA_Achr3G04722_001,
GSMUA_Achr3G04740_001, GSMUA_Achr3G04820_001, GSMUA_Achr3G04880_001, GSMUA_Achr3G05070_001, GSMUA_Achr3G05280_001, GSMUA_Achr3G05320_001, GSMUA_Achr3G05500_001, GSMUA_Achr3G05870_001, GSMUA_Achr3G06070_001, GSMUA_Achr3G06080_001, GSMUA_Achr3G06320_001, GSMUA_Achr3G06330_001, GSMUA_Achr3G06350_001, GSMUA_Achr3G06440_001, GSMUA_Achr3G06840_001, GSMUA_Achr3G07210_001, GSMUA_Achr3G07240_001, GSMUA_Achr3G07280_001, GSMUA_Achr3G07940_001, GSMUA_Achr3G08090_001, GSMUA_Achr3G08180_001, GSMUA_Achr3G08230_001, GSMUA_Achr3G08340_001, GSMUA_Achr3G08500_001, GSMUA_Achr3G08790_001,
GSMUA_Achr3G08800_001, GSMUA_Achr3G08940_001, GSMUA_Achr3G08950_001, GSMUA_Achr3G09220_001, GSMUA_Achr3G09230_001, GSMUA_Achr3G09300_001, GSMUA_Achr3G09310_001, GSMUA_Achr3G09330_001, GSMUA_Achr3G09430_001, GSMUA_Achr3G09480_001, GSMUA_Achr3G09520_001, GSMUA_Achr3G09570_001, GSMUA_Achr3G09630_001, GSMUA_Achr3G10030_001, GSMUA_Achr3G10150_001, GSMUA_Achr3G10190_001, GSMUA_Achr3G10240_001, GSMUA_Achr3G10330_001, GSMUA_Achr3G10400_001, GSMUA_Achr3G10732_001, GSMUA_Achr3G11090_001, GSMUA_Achr3G11130_001, GSMUA_Achr3G11450_001, GSMUA_Achr3G11520_001, GSMUA_Achr3G11530_001,
GSMUA_Achr3G11640_001, GSMUA_Achr3G11940_001, GSMUA_Achr3G12250_001, GSMUA_Achr3G12482_001, GSMUA_Achr3G12490_001, GSMUA_Achr3G12590_001, GSMUA_Achr3G12880_001, GSMUA_Achr3G13030_001, GSMUA_Achr3G13510_001, GSMUA_Achr3G13620_001, GSMUA_Achr3G13630_001, GSMUA_Achr3G13720_001, GSMUA_Achr3G13770_001, GSMUA_Achr3G13850_001, GSMUA_Achr3G14140_001, GSMUA_Achr3G14330_001, GSMUA_Achr3G14340_001, GSMUA_Achr3G14360_001, GSMUA_Achr3G14420_001, GSMUA_Achr3G14530_001, GSMUA_Achr3G14680_001, GSMUA_Achr3G14760_001, GSMUA_Achr3G14830_001, GSMUA_Achr3G14840_001, GSMUA_Achr3G14950_001,
GSMUA_Achr3G15100_001, GSMUA_Achr3G15240_001, GSMUA_Achr3G15250_001, GSMUA_Achr3G15620_001, GSMUA_Achr3G15660_001, GSMUA_Achr3G15730_001, GSMUA_Achr3G16130_001, GSMUA_Achr3G16200_001, GSMUA_Achr3G16242_001, GSMUA_Achr3G16260_001, GSMUA_Achr3G16450_001, GSMUA_Achr3G16850_001, GSMUA_Achr3G17480_001, GSMUA_Achr3G17610_001, GSMUA_Achr3G17850_001, GSMUA_Achr3G17922_001, GSMUA_Achr3G18020_001, GSMUA_Achr3G18190_001, GSMUA_Achr3G18230_001, GSMUA_Achr3G18530_001, GSMUA_Achr3G18700_001, GSMUA_Achr3G18940_001, GSMUA_Achr3G19470_001, GSMUA_Achr3G19480_001, GSMUA_Achr3G19500_001,
GSMUA_Achr3G19540_001, GSMUA_Achr3G19580_001, GSMUA_Achr3G19620_001, GSMUA_Achr3G19670_001, GSMUA_Achr3G19680_001, GSMUA_Achr3G19740_001, GSMUA_Achr3G19750_001, GSMUA_Achr3G20010_001, GSMUA_Achr3G20120_001, GSMUA_Achr3G20190_001, GSMUA_Achr3G20290_001, GSMUA_Achr3G20360_001, GSMUA_Achr3G20370_001, GSMUA_Achr3G20450_001, GSMUA_Achr3G20490_001, GSMUA_Achr3G20540_001, GSMUA_Achr3G20890_001, GSMUA_Achr3G20900_001, GSMUA_Achr3G21270_001, GSMUA_Achr3G21420_001, GSMUA_Achr3G21440_001, GSMUA_Achr3G21500_001, GSMUA_Achr3G21530_001, GSMUA_Achr3G21820_001, GSMUA_Achr3G21900_001,
GSMUA_Achr3G22150_001, GSMUA_Achr3G22180_001, GSMUA_Achr3G22250_001, GSMUA_Achr3G22540_001, GSMUA_Achr3G22640_001, GSMUA_Achr3G22720_001, GSMUA_Achr3G22920_001, GSMUA_Achr3G23150_001, GSMUA_Achr3G23330_001, GSMUA_Achr3G23630_001, GSMUA_Achr3G23680_001, GSMUA_Achr3G23900_001, GSMUA_Achr3G24070_001, GSMUA_Achr3G24340_001, GSMUA_Achr3G24540_001, GSMUA_Achr3G24590_001, GSMUA_Achr3G24770_001, GSMUA_Achr3G25030_001, GSMUA_Achr3G25290_001, GSMUA_Achr3G25460_001, GSMUA_Achr3G25750_001, GSMUA_Achr3G25800_001, GSMUA_Achr3G26060_001, GSMUA_Achr3G26110_001, GSMUA_Achr3G26200_001,
GSMUA_Achr3G26370_001, GSMUA_Achr3G26410_001, GSMUA_Achr3G26680_001, GSMUA_Achr3G26720_001, GSMUA_Achr3G26780_001, GSMUA_Achr3G27100_001, GSMUA_Achr3G27130_001, GSMUA_Achr3G27950_001, GSMUA_Achr3G28270_001, GSMUA_Achr3G28330_001, GSMUA_Achr3G28590_001, GSMUA_Achr3G28600_001, GSMUA_Achr3G28610_001, GSMUA_Achr3G28720_001, GSMUA_Achr3G28800_001, GSMUA_Achr3G28810_001, GSMUA_Achr3G28820_001, GSMUA_Achr3G28850_001, GSMUA_Achr3G29000_001, GSMUA_Achr3G29132_001, GSMUA_Achr3G29133_001, GSMUA_Achr3G29150_001, GSMUA_Achr3G29400_001, GSMUA_Achr3G29420_001, GSMUA_Achr3G29470_001,
GSMUA_Achr3G29620_001, GSMUA_Achr3G29710_001, GSMUA_Achr3G29840_001, GSMUA_Achr3G29860_001, GSMUA_Achr3G30000_001, GSMUA_Achr3G30010_001, GSMUA_Achr3G30110_001, GSMUA_Achr3G30330_001, GSMUA_Achr3G30540_001, GSMUA_Achr3G30690_001, GSMUA_Achr3G30810_001, GSMUA_Achr3G31040_001, GSMUA_Achr3G31050_001, GSMUA_Achr3G31060_001, GSMUA_Achr3G31310_001, GSMUA_Achr3G31610_001, GSMUA_Achr3G31620_001, GSMUA_Achr3G31660_001, GSMUA_Achr3G31800_001, GSMUA_Achr3G32110_001, GSMUA_Achr3G32180_001, GSMUA_Achr3G32320_001, GSMUA_Achr3G32360_001, GSMUA_Achr3G32530_001, GSMUA_Achr4G00070_001,
GSMUA_Achr4G00080_001, GSMUA_Achr4G00100_001, GSMUA_Achr4G00110_001, GSMUA_Achr4G00280_001, GSMUA_Achr4G00380_001, GSMUA_Achr4G00390_001, GSMUA_Achr4G00400_001, GSMUA_Achr4G00470_001, GSMUA_Achr4G00490_001, GSMUA_Achr4G00530_001, GSMUA_Achr4G00680_001, GSMUA_Achr4G00810_001, GSMUA_Achr4G00940_001, GSMUA_Achr4G00950_001, GSMUA_Achr4G01272_001, GSMUA_Achr4G01350_001, GSMUA_Achr4G01380_001, GSMUA_Achr4G01430_001, GSMUA_Achr4G01800_001, GSMUA_Achr4G01870_001, GSMUA_Achr4G01950_001, GSMUA_Achr4G01990_001, GSMUA_Achr4G02240_001, GSMUA_Achr4G02260_001, GSMUA_Achr4G02590_001,
GSMUA_Achr4G02620_001, GSMUA_Achr4G02910_001, GSMUA_Achr4G03050_001, GSMUA_Achr4G03320_001, GSMUA_Achr4G03330_001, GSMUA_Achr4G03430_001, GSMUA_Achr4G03670_001, GSMUA_Achr4G03690_001, GSMUA_Achr4G03700_001, GSMUA_Achr4G03740_001, GSMUA_Achr4G04010_001, GSMUA_Achr4G04020_001, GSMUA_Achr4G04080_001, GSMUA_Achr4G04200_001, GSMUA_Achr4G04210_001, GSMUA_Achr4G04490_001, GSMUA_Achr4G04880_001, GSMUA_Achr4G05010_001, GSMUA_Achr4G05360_001, GSMUA_Achr4G05760_001, GSMUA_Achr4G05870_001, GSMUA_Achr4G05990_001, GSMUA_Achr4G06220_001, GSMUA_Achr4G06390_001, GSMUA_Achr4G06510_001,
GSMUA_Achr4G06600_001, GSMUA_Achr4G06720_001, GSMUA_Achr4G07310_001, GSMUA_Achr4G07500_001, GSMUA_Achr4G07750_001, GSMUA_Achr4G07760_001, GSMUA_Achr4G07780_001, GSMUA_Achr4G07910_001, GSMUA_Achr4G07950_001, GSMUA_Achr4G08220_001, GSMUA_Achr4G08240_001, GSMUA_Achr4G08450_001, GSMUA_Achr4G08500_001, GSMUA_Achr4G08520_001, GSMUA_Achr4G08830_001, GSMUA_Achr4G08900_001, GSMUA_Achr4G09430_001, GSMUA_Achr4G09460_001, GSMUA_Achr4G09790_001, GSMUA_Achr4G09970_001, GSMUA_Achr4G10050_001, GSMUA_Achr4G10130_001, GSMUA_Achr4G10140_001, GSMUA_Achr4G10280_001, GSMUA_Achr4G10360_001,
GSMUA_Achr4G10940_001, GSMUA_Achr4G11080_001, GSMUA_Achr4G11260_001, GSMUA_Achr4G11400_001, GSMUA_Achr4G11402_001, GSMUA_Achr4G11490_001, GSMUA_Achr4G11510_001, GSMUA_Achr4G11540_001, GSMUA_Achr4G11750_001, GSMUA_Achr4G11790_001, GSMUA_Achr4G11930_001, GSMUA_Achr4G12020_001, GSMUA_Achr4G12050_001, GSMUA_Achr4G12110_001, GSMUA_Achr4G12190_001, GSMUA_Achr4G12490_001, GSMUA_Achr4G12730_001, GSMUA_Achr4G13250_001, GSMUA_Achr4G13290_001, GSMUA_Achr4G13350_001, GSMUA_Achr4G13390_001, GSMUA_Achr4G13610_001, GSMUA_Achr4G13690_001, GSMUA_Achr4G14130_001, GSMUA_Achr4G14170_001,
GSMUA_Achr4G14200_001, GSMUA_Achr4G14250_001, GSMUA_Achr4G14660_001, GSMUA_Achr4G14740_001, GSMUA_Achr4G14780_001, GSMUA_Achr4G14970_001, GSMUA_Achr4G15450_001, GSMUA_Achr4G15640_001, GSMUA_Achr4G15860_001, GSMUA_Achr4G15910_001, GSMUA_Achr4G15940_001, GSMUA_Achr4G15960_001, GSMUA_Achr4G16390_001, GSMUA_Achr4G16430_001, GSMUA_Achr4G16450_001, GSMUA_Achr4G16870_001, GSMUA_Achr4G16900_001, GSMUA_Achr4G17220_001, GSMUA_Achr4G17240_001, GSMUA_Achr4G17510_001, GSMUA_Achr4G17700_001, GSMUA_Achr4G17720_001, GSMUA_Achr4G17760_001, GSMUA_Achr4G17900_001, GSMUA_Achr4G17940_001,
GSMUA_Achr4G18480_001, GSMUA_Achr4G18620_001, GSMUA_Achr4G18710_001, GSMUA_Achr4G18990_001, GSMUA_Achr4G19060_001, GSMUA_Achr4G19280_001, GSMUA_Achr4G19540_001, GSMUA_Achr4G19890_001, GSMUA_Achr4G20010_001, GSMUA_Achr4G20120_001, GSMUA_Achr4G20340_001, GSMUA_Achr4G21260_001, GSMUA_Achr4G21470_001, GSMUA_Achr4G21600_001, GSMUA_Achr4G21670_001, GSMUA_Achr4G21700_001, GSMUA_Achr4G21940_001, GSMUA_Achr4G22090_001, GSMUA_Achr4G22170_001, GSMUA_Achr4G22190_001, GSMUA_Achr4G22350_001, GSMUA_Achr4G22410_001, GSMUA_Achr4G22560_001, GSMUA_Achr4G22604_001, GSMUA_Achr4G22610_001,
GSMUA_Achr4G22750_001, GSMUA_Achr4G22770_001, GSMUA_Achr4G22890_001, GSMUA_Achr4G23000_001, GSMUA_Achr4G23020_001, GSMUA_Achr4G23250_001, GSMUA_Achr4G23670_001, GSMUA_Achr4G23910_001, GSMUA_Achr4G23990_001, GSMUA_Achr4G24060_001, GSMUA_Achr4G24142_001, GSMUA_Achr4G24150_001, GSMUA_Achr4G24260_001, GSMUA_Achr4G24300_001, GSMUA_Achr4G24460_001, GSMUA_Achr4G24490_001, GSMUA_Achr4G24610_001, GSMUA_Achr4G24820_001, GSMUA_Achr4G25100_001, GSMUA_Achr4G25170_001, GSMUA_Achr4G25230_001, GSMUA_Achr4G25420_001, GSMUA_Achr4G25430_001, GSMUA_Achr4G25490_001, GSMUA_Achr4G25710_001,
GSMUA_Achr4G26110_001, GSMUA_Achr4G26220_001, GSMUA_Achr4G26330_001, GSMUA_Achr4G26450_001, GSMUA_Achr4G26690_001, GSMUA_Achr4G26820_001, GSMUA_Achr4G26940_001, GSMUA_Achr4G27130_001, GSMUA_Achr4G27170_001, GSMUA_Achr4G27250_001, GSMUA_Achr4G27300_001, GSMUA_Achr4G27360_001, GSMUA_Achr4G27740_001, GSMUA_Achr4G28050_001, GSMUA_Achr4G28130_001, GSMUA_Achr4G28270_001, GSMUA_Achr4G28680_001, GSMUA_Achr4G28760_001, GSMUA_Achr4G28850_001, GSMUA_Achr4G28950_001, GSMUA_Achr4G29422_001, GSMUA_Achr4G29473_001, GSMUA_Achr4G29580_001, GSMUA_Achr4G29670_001, GSMUA_Achr4G29740_001,
GSMUA_Achr4G29970_001, GSMUA_Achr4G30170_001, GSMUA_Achr4G30410_001, GSMUA_Achr4G30430_001, GSMUA_Achr4G30500_001, GSMUA_Achr4G30510_001, GSMUA_Achr4G30580_001, GSMUA_Achr4G30900_001, GSMUA_Achr4G30910_001, GSMUA_Achr4G30930_001, GSMUA_Achr4G31100_001, GSMUA_Achr4G31110_001, GSMUA_Achr4G31140_001, GSMUA_Achr4G31380_001, GSMUA_Achr4G31480_001, GSMUA_Achr4G31720_001, GSMUA_Achr4G31820_001, GSMUA_Achr4G31950_001, GSMUA_Achr4G31960_001, GSMUA_Achr4G32000_001, GSMUA_Achr4G32280_001, GSMUA_Achr4G32330_001, GSMUA_Achr4G32940_001, GSMUA_Achr4G32950_001, GSMUA_Achr4G32970_001,
GSMUA_Achr4G33110_001, GSMUA_Achr4G33180_001, GSMUA_Achr4G33250_001, GSMUA_Achr4G33400_001, GSMUA_Achr4G33430_001, GSMUA_Achr5G00280_001, GSMUA_Achr5G00610_001, GSMUA_Achr5G00620_001, GSMUA_Achr5G00710_001, GSMUA_Achr5G00900_001, GSMUA_Achr5G00930_001, GSMUA_Achr5G01410_001, GSMUA_Achr5G01450_001, GSMUA_Achr5G01680_001, GSMUA_Achr5G01820_001, GSMUA_Achr5G01880_001, GSMUA_Achr5G02000_001, GSMUA_Achr5G02180_001, GSMUA_Achr5G02260_001, GSMUA_Achr5G02320_001, GSMUA_Achr5G02330_001, GSMUA_Achr5G02380_001, GSMUA_Achr5G02810_001, GSMUA_Achr5G03180_001, GSMUA_Achr5G03320_001,
GSMUA_Achr5G03390_001, GSMUA_Achr5G03520_001, GSMUA_Achr5G03540_001, GSMUA_Achr5G03870_001, GSMUA_Achr5G04000_001, GSMUA_Achr5G04020_001, GSMUA_Achr5G04060_001, GSMUA_Achr5G04400_001, GSMUA_Achr5G04760_001, GSMUA_Achr5G04820_001, GSMUA_Achr5G04870_001, GSMUA_Achr5G04990_001, GSMUA_Achr5G05120_001, GSMUA_Achr5G05340_001, GSMUA_Achr5G05690_001, GSMUA_Achr5G05770_001, GSMUA_Achr5G05970_001, GSMUA_Achr5G05980_001, GSMUA_Achr5G06220_001, GSMUA_Achr5G06450_001, GSMUA_Achr5G06470_001, GSMUA_Achr5G06840_001, GSMUA_Achr5G06890_001, GSMUA_Achr5G07210_001, GSMUA_Achr5G07240_001,
GSMUA_Achr5G07422_001, GSMUA_Achr5G07430_001, GSMUA_Achr5G07460_001, GSMUA_Achr5G07570_001, GSMUA_Achr5G07580_001, GSMUA_Achr5G07740_001, GSMUA_Achr5G07920_001, GSMUA_Achr5G07970_001, GSMUA_Achr5G08090_001, GSMUA_Achr5G08140_001, GSMUA_Achr5G08550_001, GSMUA_Achr5G08640_001, GSMUA_Achr5G08750_001, GSMUA_Achr5G08940_001, GSMUA_Achr5G09390_001, GSMUA_Achr5G09480_001, GSMUA_Achr5G09490_001, GSMUA_Achr5G09890_001, GSMUA_Achr5G09910_001, GSMUA_Achr5G10150_001, GSMUA_Achr5G10450_001, GSMUA_Achr5G10680_001, GSMUA_Achr5G11220_001, GSMUA_Achr5G11280_001, GSMUA_Achr5G11310_001
